Glycine biosynthesis in Pelovirga terrestris

Class: Amino-acid biosynthesis. Proteins placed by automatic annotation (unreviewed entries).

Sub-pathway: glycine from L-serine
Step 1 of 1: glycine hydroxymethyltransferase (EC 2.1.2.1). Genes: glyA (ICT70_02860, A0A8J6UKL3)
  (6R)-5,10-methylene-5,6,7,8-tetrahydrofolate + glycine + H2O = (6S)-5,6,7,8-tetrahydrofolate + L-serine [RHEA:15481]
